A KEGG organism pathway
Organism: Tenacibaculum singaporense (Prokaryotes > Bacteria > Bacteroidota > Tenacibaculum)
Projected from a reference pathway through KEGG orthologs, so not all of it need apply to this organism.

Reactions
* 2-Oxo-3-hydroxy-4-phosphobutanoate <=> O-Phospho-4-hydroxy-L-threonine. O-Phospho-4-hydroxy-L-threonine + 2-Oxoglutarate <=> 2-Oxo-3-hydroxy-4-phosphobutanoate + L-Glutamate (R05085, EC 2.6.1.52). Catalysed by phosphoserine aminotransferase: serC (D6T69_10030).
* 3-Amino-2-oxopropyl phosphate => Pyridoxine phosphate. 3-Amino-2-oxopropyl phosphate + 1-Deoxy-D-xylulose 5-phosphate <=> Pyridoxine phosphate + Orthophosphate + 2 H2O (R05838, EC 2.6.99.2). Catalysed by pyridoxine 5-phosphate synthase: D6T69_15790.
* Pyridoxine phosphate => Pyridoxal phosphate. Pyridoxine phosphate + Oxygen <=> Hydrogen peroxide + Pyridoxal phosphate (R00278, EC 1.4.3.5). Catalysed by pyridoxamine 5'-phosphate oxidase: pdxH (D6T69_06660).
* O-Phospho-4-hydroxy-L-threonine => 4-Hydroxy-L-threonine. O-Phospho-4-hydroxy-L-threonine + H2O <=> 4-Hydroxy-L-threonine + Orthophosphate (R05086, EC 4.2.3.1). Catalysed by threonine synthase: D6T69_10460.
* Pyridoxine <=> Pyridoxal. Pyridoxine + Oxygen <=> Pyridoxal + Hydrogen peroxide (R01711, EC 1.4.3.5). Catalysed by pyridoxamine 5'-phosphate oxidase: pdxH.
* Pyridoxamine phosphate => Pyridoxal phosphate. Pyridoxamine phosphate + H2O + Oxygen <=> Pyridoxal phosphate + Ammonia + Hydrogen peroxide (R00277, EC 1.4.3.5). Catalysed by pyridoxamine 5'-phosphate oxidase: pdxH.
* Pyridoxamine <=> Pyridoxal. Pyridoxamine + H2O + Oxygen <=> Pyridoxal + Ammonia + Hydrogen peroxide (R01710, EC 1.4.3.5). Catalysed by pyridoxamine 5'-phosphate oxidase: pdxH.

The pathway described above: Vitamin B6 metabolism - Tenacibaculum singaporense
KEGG pathway tsig00750
Class: Metabolism > Metabolism of cofactors and vitamins
